3-deoxy-D-manno-octulosonate biosynthesis in Aminobacterium colombiense DSM 12261

Class: Carbohydrate biosynthesis. Proteins placed by automatic annotation (unreviewed entries).

Sub-pathway: 3-deoxy-D-manno-octulosonate from D-ribulose 5-phosphate
Step 2 of 3: 3-deoxy-8-phosphooctulonate synthase (EC 2.5.1.55). Genes: kdsA (Amico_1494, D5EGC9)
  D-arabinose 5-phosphate + phosphoenolpyruvate + H2O = 3-deoxy-alpha-D-manno-2-octulosonate-8-phosphate + phosphate [RHEA:14053]
